# Lipid metabolism > glycerolipid biosynthesis > phosphatidylethanolamine > mitochondrial phosphatidylserine decarboxylation pathway

Organism: Arabidopsis thaliana
Source: MapMan bin assignment (PLAZA 5.0)

Lipid metabolism > glycerolipid biosynthesis > phosphatidylethanolamine > mitochondrial phosphatidylserine decarboxylation pathway > phosphatidylserine-transfer-dependent route (2):
AT4G33100, AT5G13070

Lipid metabolism > glycerolipid biosynthesis > phosphatidylethanolamine > mitochondrial phosphatidylserine decarboxylation pathway > membrane juxtaposition-dependent route (4):
AT1G72170 DGS1 AT1G22520 AT4G39690

Lipid metabolism > glycerolipid biosynthesis > phosphatidylethanolamine > mitochondrial phosphatidylserine decarboxylation pathway > phosphatidylserine decarboxylase (1):
PSD1

Identifier: 5.2.4.3
Parent bin: Lipid metabolism > glycerolipid biosynthesis > phosphatidylethanolamine
Child terms with annotated genes: Lipid metabolism > glycerolipid biosynthesis > phosphatidylethanolamine > mitochondrial phosphatidylserine decarboxylation pathway > phosphatidylserine-transfer-dependent route (2); Lipid metabolism > glycerolipid biosynthesis > phosphatidylethanolamine > mitochondrial phosphatidylserine decarboxylation pathway > membrane juxtaposition-dependent route (4); Lipid metabolism > glycerolipid biosynthesis > phosphatidylethanolamine > mitochondrial phosphatidylserine decarboxylation pathway > phosphatidylserine decarboxylase (1)
